Benzoate degradation in Kosakonia quasisacchari
Subsystem of 2529380.3 (emmamglass/ProbioticsAndWomensHealth), a genome-scale metabolic model of Kosakonia quasisacchari. It holds 13 reactions and 14 genes.
The model file names no subsystems; reactions are grouped by the subsystem or pathway that their identifiers have in BiGG, VMH, KEGG or MetaCyc, so a group may be only a fragment of its pathway.
The model names genes by KEGG entries, such as rin:ACS15_1755. These are probably homologs, not this organism's own genes.

reaction | equation | compartment | EC | gene rule | PMID
rxn03897_c: benzoate 1,2-dioxygenase | Benzoate + NADH + O2 + H+ → cis-1,2-dihydroxybenzoate + NAD | cytosol | 1.14.12.10 | rin:ACS15_1755 | -
rxn03898_c: rxn03898 | NADPH + O2 + H+ + Benzoate → NADP + cis-1,2-dihydroxybenzoate | cytosol | 1.14.12.10 | rin:ACS15_1755 | -
rxn03617_c: 3-hydroxypimeloyl-CoA:NAD+ oxidoreductase | 3-Hydroxypimelyl-CoA + NAD ⇌ 3-Ketopimelyl-CoA + NADH + H+ | cytosol | 1.1.1.259 | ksa:C813_14315 or enr:H650_07570 | -
rxn03866_c: dicarboxylate 3oxoacyl-coa thiolase (c7:0) | CoA + 3-Ketopimelyl-CoA ⇌ Glutaryl-CoA + Acetyl-CoA | cytosol | 2.3.1.- | enr:H650_16360 or enr:H650_07575 | -
rxn00004_c: 4-Hydroxy-4-Methyl-2-Oxoglutarate Pyruvate-Lyase (Pyruvate-Forming) | Parapyruvate ⇌ 2 Pyruvate | cytosol | 4.1.3.17 | mll:B1R94_23490 | -
rxn00255_c: 4-Carboxy-4-Hydroxy-2-Oxoadipate Oxaloacetate-Lyase (Pyruvate-Forming) | 4-Carboxy-4-hydroxy-2-oxoadipate ⇌ Pyruvate + Oxaloacetate | cytosol | 4.1.3.17 | mll:B1R94_23490 | -
rxn02483_c: 4-Carboxymuconolactone carboxy-lyase | 4-Carboxymuconolactone + H+ → CO2 + 3-oxoadipate-enol-lactone | cytosol | 4.1.1.44 | star:G3545_05350 or adn:Alide_4177 | -
rxn02144_c: 4-Carboxymethylbut-3-en-4-olide enol-lactonohydrolase | 3-oxoadipate-enol-lactone + H2O ⇌ 3-Oxoadipate + H+ | cytosol | 3.1.1.24 | pcay:FRD00_25515 or nio:NITINOP_0973 or dfc:DFI_15410 | -
rxn00587_c: Catechol:oxygen 2,3-oxidoreductase(decyclizing) | Catechol + O2 → 2-Hydroxymuconic semialdehyde + H+ | cytosol | 1.13.11.2 | hli:HLI_10710 | -
rxn07602_c: 2,3-dihydroxybenzenesulfonate 2,3-dioxygenase | 3-Sulfocatechol + H2O + O2 → 2 H+ + Sulfite + 2-Hydroxymuconate | cytosol | 1.13.11.2 | hli:HLI_10710 | -
rxn02788_c: 4-oxalocrotonate tautomerase | 2-Hydroxymuconate ⇌ 4-Oxalocrotonate | cytosol | 5.3.2.-, 5.3.2.6 | enr:H650_02710 | -
rxn02982_c: 4-Carboxy-2-Hydroxymuconate Semialdehyde Hemiacetal:Nadp+ 2-Oxidoreductase | 2-Hydroxy-2-hydropyrone-4,6-dicarboxylate + NADP ⇌ 2-Pyrone-4,6-dicarboxylate + NADPH + H+ | cytosol | 1.1.1.312, 1.2.1.45 | mln:A9174_33730 | -
rxn02981_c: 2-Hydroxy-2-hydropyrone-4,6-dicarboxylate:NAD+ 6-oxidoreductase | 2-Hydroxy-2-hydropyrone-4,6-dicarboxylate + NAD ⇌ NADH + H+ + 2-Pyrone-4,6-dicarboxylate | cytosol | 1.1.1.312, 1.2.1.45 | mln:A9174_33730 | -